Organism: Clostridium tagluense. Proteins placed by automatic annotation (unreviewed entries).

Sub-pathway: phosphatidylglycerol from CDP-diacylglycerol
Step 1 of 2: CDP-diacylglycerol--glycerol-3-phosphate 1-phosphatidyltransferase (EC 2.7.8.5). Genes: Ctaglu_11960 (A0A401UJ27)
  a CDP-1,2-diacyl-sn-glycerol + sn-glycerol 3-phosphate = a 1,2-diacyl-sn-glycero-3-phospho-(1'-sn-glycero-3'-phosphate) + CMP + H(+) [RHEA:12593]

Pathway: phosphatidylglycerol biosynthesis (phospholipid metabolism) in Clostridium tagluense.
